Organism: Panicum hallii
Source: MapMan bin assignment (PLAZA 5.0)

Genes assigned to this bin (1):
- Pahal.9G476900

MapMan bin: Photosynthesis > photophosphorylation > photosystem II > assembly > regulatory protein (Psb27)
Identifier: 1.1.1.3.8
Parent bin: Photosynthesis > photophosphorylation > photosystem II > assembly
